Glycine cleavage in Nostoc azollae 0708

Genome GCF_000196515.1 (Cyanobacteriota); 5 of 5 orthologous groups present.

- GcvP1, Glycine cleavage system protein P (pyridoxal-binding), N-terminal domain (COG0403; EC 1.4.4.2): AAZO_RS23185 (WP_013193021.1, 964 aa)
  N(6)-[(R)-lipoyl]-L-lysyl-[glycine-cleavage complex H protein] + glycine + H(+) = N(6)-[(R)-S(8)-aminomethyldihydrolipoyl]-L-lysyl-[glycine-cleavage complex H protein] + CO2
- GcvP2, Glycine cleavage system protein P (pyridoxal-binding), C-terminal domain (COG1003; EC 1.4.4.2): AAZO_RS23185 (WP_013193021.1, 964 aa)
  N(6)-[(R)-lipoyl]-L-lysyl-[glycine-cleavage complex H protein] + glycine + H(+) = N(6)-[(R)-S(8)-aminomethyldihydrolipoyl]-L-lysyl-[glycine-cleavage complex H protein] + CO2
- GcvT, Glycine cleavage system protein T (aminomethyltransferase) (COG0404; EC 2.1.2.10): AAZO_RS23175 (WP_013193019.1, 378 aa)
  N(6)-[(R)-S(8)-aminomethyldihydrolipoyl]-L-lysyl-[protein] + (6S)-5,6,7,8-tetrahydrofolate = N(6)-[(R)-dihydrolipoyl]-L-lysyl-[protein] + (6R)-5,10-methylene-5,6,7,8-tetrahydrofolate + NH4(+)
- GcvH, Glycine cleavage system protein H (lipoate-binding) (COG0509): AAZO_RS23180 (WP_013193020.1, 128 aa)
- Lpd, Dihydrolipoyl dehydrogenase (COG1249; EC 1.8.1.4): AAZO_RS00455 (WP_013189768.1, 476 aa), AAZO_RS01495 (WP_013189919.1, 501 aa), AAZO_RS06865 (WP_013190677.1, 515 aa), AAZO_RS14495 (WP_013191828.1, 450 aa)
  N(6)-[(R)-dihydrolipoyl]-L-lysyl-[protein] + NAD(+) = N(6)-[(R)-lipoyl]-L-lysyl-[protein] + NADH + H(+)
